MapMan bin: Multi-process regulation > phosphatidylinositol and inositol phosphate system > biosynthesis > lyso-phosphatidylinositol acyltransferase (LPIAT)
Species: Zea mays
Database: MapMan bin assignment (MapMan store resource 537)
Identifier: 27.6.1.2
Parent bin: Multi-process regulation > phosphatidylinositol and inositol phosphate system > biosynthesis

Genes assigned to this bin (1):
- LOC103636321 (tafazzin homolog)
